Sec pathway in Mycobacteroides abscessus ATCC 19977

Genome GCF_000069185.1 (Actinomycetota); 6 of 9 orthologous groups present.

- SecA, Preprotein translocase subunit SecA (COG0653): MAB_RS12225 (WP_005110903.1, 774 aa), MAB_RS18160 (WP_005080888.1, 929 aa)
- SecE, Preprotein translocase subunit SecE (COG0690): MAB_RS19730 (WP_005061491.1, 139 aa)
- SecY, Preprotein translocase subunit SecY (COG0201): MAB_RS19180 (WP_005055739.1, 443 aa)
- Srp, Signal recognition particle GTPase Srp/Ffh (COG0541): MAB_RS16400 (WP_005069602.1, 523 aa)
- FtsY, Signal recognition particle GTPase FtsY (COG0552): MAB_RS16420 (WP_005111686.1, 454 aa)
- YidC, Membrane protein insertase Oxa1/YidC/SpoIIIJ (COG0706): MAB_RS25065 (WP_005112810.1, 361 aa)
Not found in this genome: SecB (COG1952), SecG (COG1314), Oxa1 (COG1422)
